# Non-homologous end-joining - Metarhizium brunneum
KEGG pathway mbrn03450
Organism: Metarhizium brunneum (Eukaryotes > Fungi > Ascomycetes > Sordariomycetes)
Projected from a reference pathway through KEGG orthologs, so not all of it need apply to this organism.
Class: Genetic Information Processing > Replication and repair

## Genes
* FEN1 (26242206): flap endonuclease-1 [K04799; EC 3.1.-.-]
* mus-53 (26242555): DNA ligase 4 [K10777; EC 6.5.1.1]
* lig (26245070): DNA ligase 4 [K10777; EC 6.5.1.1]
* mus-23 (26247546): double-strand break repair protein MRE11 [K10865]
* rad50 (26245244): DNA repair protein RAD50 [K10866; EC 3.6.-.-]
* mus-51 (26239246): ATP-dependent DNA helicase 2 subunit 1 [K10884]
* KU80 (26238396): ATP-dependent DNA helicase 2 subunit 2 [K10885]
* G6M90_00g035520 (26239510): DNA cross-link repair 1C protein [K10887; EC 3.1.-.-]
* Poll (26240717): DNA polymerase IV [K10981; EC 2.7.7.7]
* pol4 (26244751): DNA polymerase IV [K10981; EC 2.7.7.7]
